One subsystem of Path2Models BMID000000140319, a genome-scale metabolic model of Plasmodium falciparum (isolate 3D7): 23 reactions and 28 genes.
The model assigns no subsystems; reactions are grouped by the KEGG pathway of their KEGG reaction, so a group may be only a fragment of its pathway. Arrows are two-way because the pipeline did not curate directions.

1. D-fructose-1,6-bisphosphate D-glyceraldehyde-3-phosphate-lyase (glycerone-phosphate-forming), EC 4.1.2.13
   D-fructofuranose 1,6-bisphosphate(4-) <=> D-glyceraldehyde 3-phosphate + glycerone phosphate  (intracellular)
   Genes: PF14_0425 or MetaCyc_PF14_0425_MONOMER

2. 2-Phospho-D-glycerate 2,3-phosphomutase, EC 5.4.2.1, 5.4.2.4
   3-phospho-D-glycerate <=> 2-phospho-D-glycerate  (intracellular)
   Genes: PF11_0208 or MetaCyc_PF11_0208_MONOMER or MetaCyc_PFD0660W_MONOMER

3. 2-phospho-D-glycerate hydro-lyase (phosphoenolpyruvate-forming), EC 4.2.1.11
   H2O + phosphoenolpyruvate <=> 2-phospho-D-glycerate  (intracellular)
   Genes: PF10_0155 or MetaCyc_PF10_0155_MONOMER

4. ATP:(R)-glycerate 2-phosphotransferase, EC 2.7.1.165, 2.7.1.31
   H(+) + 2-phospho-D-glycerate + ADP <=> D-glycerate + ATP  (intracellular)

5. ATP:D-fructose-6-phosphate 1-phosphotransferase, EC 2.7.1.11
   H(+) + D-fructofuranose 1,6-bisphosphate(4-) + ADP <=> ATP + beta-D-fructofuranose 6-phosphate(2-)  (intracellular)
   Genes: PFI0755c or MetaCyc_PF11_0294_MONOMER or MetaCyc_PFI0755C_MONOMER

6. D-Fructose-1,6-bisphosphate 1-phosphohydrolase, EC 3.1.3.11
   H2O + D-fructofuranose 1,6-bisphosphate(4-) <=> beta-D-fructofuranose 6-phosphate(2-) + phosphate  (intracellular)
   Genes: PFI0755c

7. D-arabino-hex-3-ulose-6-phosphate isomerase, EC 5.3.1.27
   beta-D-fructofuranose 6-phosphate(2-) <=> D-arabino-hex-3-ulose 6-phosphate(2-)  (intracellular)

8. D-arabino-hex-3-ulose-6-phosphate formaldehyde-lyase (D-ribulose-5-phosphate-forming), EC 4.1.2.-, 4.1.2.43
   D-ribulose 5-phosphate(2-) + formaldehyde <=> D-arabino-hex-3-ulose 6-phosphate(2-)  (intracellular)

9. phosphate:oxaloacetate carboxy-lyase (adding phosphate;phosphoenolpyruvate-forming), EC 4.1.1.31
   H(+) + oxaloacetate + phosphate <=> CO(2) + H2O + phosphoenolpyruvate  (intracellular)
   Genes: PF14_0246 or PF13_0234

10. pyruvate:ferredoxin 2-oxidoreductase (CoA-acetylating), EC 1.2.7.-, 1.2.7.1
   H(+) + CO(2) + reduced ferredoxin + acetyl-CoA(4-) <=> CoA + oxidized ferredoxin + pyruvate  (intracellular)
   Genes: PF08_0066 or PF10_0407 or PF11_0256 or PF14_0441 or PFL1550w

11. ATP:pyruvate,water phosphotransferase, EC 2.7.9.2
   H2O + pyruvate + ATP <=> 2 H(+) + AMP + phosphoenolpyruvate + phosphate  (intracellular)
   Genes: PF10_0363 or PFF1300w

12. formate:NADP+ oxidoreductase, EC 1.2.1.2, 1.2.1.43
   formate + NADP(+) <=> CO(2) + NADPH  (intracellular)

13. methanol:NAD+ oxidoreductase, EC 1.1.1.244
   H(+) + NADH(2-) + formaldehyde <=> methanol + NAD(+)  (intracellular)
   Genes: PF08_0131

14. Methanol:oxygen oxidereductase, EC 1.1.3.13
   hydrogen peroxide + formaldehyde <=> methanol + dioxygen  (intracellular)
   Genes: PF08_0131

15. methanol:ferricytochrome-c oxidoreductase, EC 1.1.2.7
   2 H(+) + 2 ferrocytochrome c + formaldehyde <=> methanol + 2 ferricytochrome c  (intracellular)
   Genes: PF08_0131

16. (S)-malate:NAD+ oxidoreductase, EC 1.1.1.299, 1.1.1.37, 1.1.1.38
   H(+) + NADH(2-) + oxaloacetate <=> NAD(+) + (S)-malate  (intracellular)
   Genes: MetaCyc_PFF0895W_MONOMER

17. (S)-Malate:CoA ligase (ADP-forming), EC 6.2.1.9
   CoA + ATP + (S)-malate <=> (S)-malyl-CoA + ADP + phosphate  (intracellular)
   Genes: MetaCyc_PF14_0295_MONOMER

18. (3S)-3-carboxy-3-hydroxypropanoyl-CoA glyoxylate-lyase (acetyl-CoA-forming), EC 4.1.3.24
   acetyl-CoA(4-) + glyoxylate <=> (S)-malyl-CoA  (intracellular)

19. ATP:acetate phosphotransferase, EC 2.7.2.1, 2.7.2.15
   acetyl phosphate(2-) + ADP <=> acetate + ATP  (intracellular)

20. Acetate:CoA ligase (AMP-forming), EC 6.2.1.1
   diphosphate(3-) + AMP + acetyl-CoA(4-) <=> CoA + acetate + ATP  (intracellular)
   Genes: PFF1350c or MetaCyc_PFF1350C_MONOMER

21. acetyl-CoA:phosphate acetyltransferase, EC 2.3.1.8
   CoA + acetyl phosphate(2-) <=> acetyl-CoA(4-) + phosphate  (intracellular)

22. 5,10-Methylenetetrahydrofolate:glycine hydroxymethyltransferase, EC 2.1.2.1
   (6R)-5,10-methylenetetrahydrofolate + H2O + glycine <=> L-serine + (6S)-5,6,7,8-tetrahydrofolate  (intracellular)
   Genes: PFL1720w or PF13_0345 or MetaCyc_PF14_0534_MONOMER or MetaCyc_PFL1720W_MONOMER

23. L-Serine:glyoxylate aminotransferase, EC 2.6.1.45
   L-serine + glyoxylate <=> glycine + 3-hydroxypyruvate  (intracellular)
   Genes: PFL1720w

Genes: PF14_0425, MetaCyc_PF14_0425_MONOMER, PF10_0155, MetaCyc_PF10_0155_MONOMER, PF11_0208, MetaCyc_PF11_0208_MONOMER, MetaCyc_PFD0660W_MONOMER, PFI0755c, MetaCyc_PF11_0294_MONOMER, MetaCyc_PFI0755C_MONOMER, PFF1350c, MetaCyc_PFF1350C_MONOMER, PFL1720w, PF13_0345, MetaCyc_PF14_0534_MONOMER, MetaCyc_PFL1720W_MONOMER, PF14_0246, PF13_0234, PF08_0131, PF08_0066, PF10_0407, PF11_0256, PF14_0441, PFL1550w, PF10_0363, PFF1300w, MetaCyc_PF14_0295_MONOMER, MetaCyc_PFF0895W_MONOMER

Subsystem: Methane metabolism